Organism: Streptomyces cadmiisoli. Proteins placed by automatic annotation (unreviewed entries).

Member: phosphatidylglycerol--prolipoprotein diacylglyceryl transferase (EC 2.5.1.145). Genes: lgt (DN051_28225, A0A2Z4J4Y1)
  L-cysteinyl-[prolipoprotein] + a 1,2-diacyl-sn-glycero-3-phospho-(1'-sn-glycerol) = an S-1,2-diacyl-sn-glyceryl-L-cysteinyl-[prolipoprotein] + sn-glycerol 1-phosphate + H(+) [RHEA:56712]

Pathway: lipoprotein biosynthesis (diacylglyceryl transfer) (protein modification) in Streptomyces cadmiisoli.
